Protein modification > targeting peptide maturation > endomembrane system > SPC endoplasmic signal peptidase complex > component SPCs2
Chlamydomonas reinhardtii, MapMan bin assignment (PLAZA 5.0)

Identifier: 18.11.1.1.3
Parent bin: Protein modification > targeting peptide maturation > endomembrane system > SPC endoplasmic signal peptidase complex

Genes assigned to this bin (1):
- CHLRE_12g524200v5 (uncharacterized protein)
